Pathway: Amino sugar and nucleotide sugar metabolism - Desulforamulus reducens
KEGG pathway drm00520
Organism: Desulforamulus reducens (Prokaryotes > Bacteria > Clostridia > Desulforamulus)
Projected from a reference pathway through KEGG orthologs, so not all of it need apply to this organism.
Class: Metabolism > Glycan biosynthesis and metabolism

[UDP-MurNAc biosynthesis, Fru-6P => UDP-MurNAc (module M00995, complete in this genome)]
Step 1: D-Fructose 6-phosphate => D-Glucosamine 6-phosphate. L-Glutamine + D-Fructose 6-phosphate <=> L-Glutamate + D-Glucosamine 6-phosphate (R00768, EC 2.6.1.16). Catalysed by glutamine---fructose-6-phosphate transaminase (isomerizing): Dred_0295.
Step 2: D-Glucosamine 6-phosphate <=> alpha-D-Glucosamine 1-phosphate. alpha-D-Glucosamine 1-phosphate <=> D-Glucosamine 6-phosphate (R02060, EC 5.4.2.10). Catalysed by phosphoglucosamine mutase: Dred_0294.
Step 3: alpha-D-Glucosamine 1-phosphate => N-Acetyl-alpha-D-glucosamine 1-phosphate. Acetyl-CoA + alpha-D-Glucosamine 1-phosphate <=> CoA + N-Acetyl-alpha-D-glucosamine 1-phosphate (R05332, EC 2.3.1.157). Catalysed by bifunctional UDP-N-acetylglucosamine pyrophosphorylase / glucosamine-1-phosphate N-acetyltransferase: Dred_0099.
Step 4: N-Acetyl-alpha-D-glucosamine 1-phosphate => UDP-N-acetyl-alpha-D-glucosamine. UTP + N-Acetyl-alpha-D-glucosamine 1-phosphate <=> Diphosphate + UDP-N-acetyl-alpha-D-glucosamine (R00416, EC 2.7.7.23). Catalysed by bifunctional UDP-N-acetylglucosamine pyrophosphorylase / glucosamine-1-phosphate N-acetyltransferase: Dred_0099.
Step 5: UDP-N-acetyl-alpha-D-glucosamine => UDP-N-acetyl-3-(1-carboxyvinyl)-D-glucosamine. Phosphoenolpyruvate + UDP-N-acetyl-alpha-D-glucosamine <=> UDP-N-acetyl-3-(1-carboxyvinyl)-D-glucosamine + Orthophosphate (R00660, EC 2.5.1.7). Catalysed by UDP-N-acetylglucosamine 1-carboxyvinyltransferase: Dred_3148, Dred_0678, Dred_3294.
Step 6: UDP-N-acetyl-3-(1-carboxyvinyl)-D-glucosamine => UDP-N-acetylmuramate. UDP-N-acetylmuramate + NAD+ <=> UDP-N-acetyl-3-(1-carboxyvinyl)-D-glucosamine + NADH + H+ (R03191, EC 1.3.1.98). Catalysed by UDP-N-acetylmuramate dehydrogenase: Dred_0677. Alternatively: UDP-N-acetylmuramate + NADP+ <=> UDP-N-acetyl-3-(1-carboxyvinyl)-D-glucosamine + NADPH + H+ (R03192, EC 1.3.1.98). Catalysed by UDP-N-acetylmuramate dehydrogenase: Dred_0677.

[UDP-Glc biosynthesis, Glc => UDP-Glc (module M00549, complete in this genome)]
Step 1: alpha-D-Glucose => alpha-D-Glucose 6-phosphate. ATP + alpha-D-Glucose <=> ADP + alpha-D-Glucose 6-phosphate (R01786, EC 2.7.1.1). Catalysed by hexokinase: Dred_1810.
Step 2: alpha-D-Glucose 6-phosphate <=> D-Glucose 1-phosphate. D-Glucose 1-phosphate <=> alpha-D-Glucose 6-phosphate (R00959, EC 5.4.2.2). Catalysed by phosphomannomutase / phosphoglucomutase: Dred_1398.
Step 3: D-Glucose 1-phosphate <=> UDP-glucose. UTP + D-Glucose 1-phosphate <=> Diphosphate + UDP-glucose (R00289, EC 2.7.7.9). Catalysed by UTP--glucose-1-phosphate uridylyltransferase: Dred_3101.

[GDP-D-Rha4N biosynthesis, Fru-6P => GDP-D-Rha4N (module M01006, complete in this genome)]
Step 1: D-Fructose 6-phosphate <=> D-Mannose 6-phosphate. D-Mannose 6-phosphate <=> D-Fructose 6-phosphate (R00772, EC 5.3.1.8). Catalysed by mannose-1-phosphate guanylyltransferase / mannose-6-phosphate isomerase: Dred_3136, Dred_1397.
Step 2: D-Mannose 6-phosphate <=> D-Mannose 1-phosphate (R01818, EC 5.4.2.8). Catalysed by phosphomannomutase: Dred_3126; phosphomannomutase / phosphoglucomutase: Dred_1398; mannose-1-phosphate guanylyltransferase / phosphomannomutase: Dred_2334.
Step 3: D-Mannose 1-phosphate <=> GDP-mannose. GTP + D-Mannose 1-phosphate <=> Diphosphate + GDP-mannose (R00885, EC 2.7.7.13). Catalysed by mannose-1-phosphate guanylyltransferase / mannose-6-phosphate isomerase: Dred_3136, Dred_1397; mannose-1-phosphate guanylyltransferase / phosphomannomutase: Dred_2334.
Step 4: GDP-mannose => GDP-4-dehydro-6-deoxy-D-mannose. GDP-mannose <=> GDP-4-dehydro-6-deoxy-D-mannose + H2O (R00888, EC 4.2.1.47). Catalysed by GDPmannose 4,6-dehydratase: Dred_1394, Dred_3135.
Step 5: GDP-4-dehydro-6-deoxy-D-mannose => GDP-4-amino-4,6-dideoxy-alpha-D-mannose. GDP-4-amino-4,6-dideoxy-alpha-D-mannose + 2-Oxoglutarate <=> GDP-4-dehydro-6-deoxy-D-mannose + L-Glutamate (R10460, EC 2.6.1.102). Catalysed by perosamine synthetase: Dred_3134, Dred_2412.

[UDP-GlcA/GalA biosynthesis, UDP-Glc => UDP-GlcA => UDP-GalA (module M00999, complete in this genome)]
Step 1: UDP-glucose => UDP-glucuronate. UDP-glucose + H2O + 2 NAD+ <=> UDP-glucuronate + 2 NADH + 2 H+ (R00286, EC 1.1.1.22). Catalysed by UDPglucose 6-dehydrogenase: Dred_3027.
Step 2: UDP-glucuronate <=> UDP-D-galacturonate (R01385, EC 5.1.3.6). Catalysed by UDP-glucuronate 4-epimerase: Dred_3026.

[Further reactions]
D-Mannose => D-Mannose 6-phosphate. ATP + D-Mannose <=> ADP + D-Mannose 6-phosphate (R01326, EC 2.7.1.1). Catalysed by hexokinase: Dred_1810.
UDP-glucose <=> UDP-alpha-D-galactose (R00291, EC 5.1.3.2). Catalysed by UDP-glucose 4-epimerase: Dred_3002, Dred_1895.
UDP-N-acetyl-alpha-D-glucosamine <=> UDP-N-acetyl-D-mannosamine (R00420, EC 5.1.3.14). Catalysed by UDP-N-acetylglucosamine 2-epimerase (non-hydrolysing): Dred_3159.
D-Glucosamine => D-Glucosamine 6-phosphate. ATP + D-Glucosamine <=> ADP + D-Glucosamine 6-phosphate (R01961, EC 2.7.1.1). Catalysed by hexokinase: Dred_1810.
alpha-D-Glucose 6-phosphate <=> beta-D-Fructose 6-phosphate (R02740, EC 5.3.1.9). Catalysed by glucose-6-phosphate isomerase: Dred_2902.
alpha-D-Glucose 6-phosphate <=> D-Fructose 6-phosphate (R13199, EC 5.3.1.9). Catalysed by glucose-6-phosphate isomerase: Dred_2902.
D-Glucose 1-phosphate <=> ADP-glucose. ATP + D-Glucose 1-phosphate <=> Diphosphate + ADP-glucose (R00948, EC 2.7.7.27). Catalysed by glucose-1-phosphate adenylyltransferase: Dred_1456, Dred_1455.
D-Glucose 1-phosphate <=> CDP-glucose. CTP + D-Glucose 1-phosphate <=> Diphosphate + CDP-glucose (R00956, EC 2.7.7.33). Catalysed by glucose-1-phosphate cytidylyltransferase: Dred_1897.
GDP-L-fucose <=> GDP-4-dehydro-6-deoxy-D-mannose. GDP-L-fucose + NADP+ <=> GDP-4-dehydro-6-deoxy-D-mannose + NADPH + H+ (R05692, EC 1.1.1.271). Catalysed by GDP-L-fucose synthase: Dred_1395.
D-Fructose => D-Fructose 6-phosphate. ATP + D-Fructose <=> ADP + D-Fructose 6-phosphate (R00760, EC 2.7.1.1). Catalysed by hexokinase: Dred_1810.
D-Glucose => alpha-D-Glucose 6-phosphate. Protein N(pi)-phospho-L-histidine + D-Glucose <=> Protein histidine + alpha-D-Glucose 6-phosphate (R02738, EC 2.7.1.199). Catalysed by glucose PTS system EIICBA or EIICB component: Dred_0332.

[Other genes on the map]
Dred_3033: polysaccharide biosynthesis protein CapD [K15894; EC 4.2.1.115]
Dred_3128: transferase hexapeptide repeat containing protein [K15913; EC 2.3.1.203]
Dred_1896: NAD-dependent epimerase/dehydratase [K01709; EC 4.2.1.45]

[Modules complete in this genome]
UDP-Glc biosynthesis, Glc => UDP-Glc (M00549)
UDP-GlcNAc biosynthesis, prokaryotes, Fru-6P => UDP-GlcNAc (M00909)
UDP-MurNAc biosynthesis, Fru-6P => UDP-MurNAc (M00995)
UDP-GlcA/GalA biosynthesis, UDP-Glc => UDP-GlcA => UDP-GalA (M00999)
GDP-D-Rha4N biosynthesis, Fru-6P => GDP-D-Rha4N (M01006)
GDP-Man biosynthesis, Man => GDP-Man (M01015)
GDP-Man biosynthesis, Fru-6P => GDP-Man (M01000)
